A KEGG organism pathway
Organism: Caldibacillus thermoamylovorans (Prokaryotes > Bacteria > Bacilli > Caldibacillus)
Projected from a reference pathway through KEGG orthologs, so not all of it need apply to this organism.

Interactions and regulation (reference wiring, genes placed by orthology):
- CQJ30_10410 [luxS] is linked to R-THMF (relation type not given).
- CQJ30_18190 [spo0F] activates spo0A by phosphorylation.
- CQJ30_12945 [spo0B] activates spo0A by phosphorylation.
- CQJ30_18240 [nisA] is linked to CQJ30_18215 [nisK] (relation type not given).
- CQJ30_18215 [nisK] activates CQJ30_18220 [nisR] by phosphorylation.
- CQJ30_18220 [nisR] induces expression of CQJ30_18240 [nisA], CQJ30_18235 [lanB], CQJ30_18225 [lanC], CQJ30_18230 [nisT], CQJ30_18215 [nisK], CQJ30_18220 [nisR], CQJ30_18195 [nisI], CQJ30_18210 [nisF], CQJ30_18205 [nisE] and CQJ30_18200 [nisG].

Genes:
- CQJ30_10410: S-ribosylhomocysteine lyase [K07173; EC 4.4.1.21]
- CQJ30_08860: RNA chaperone Hfq [K03666]
- CQJ30_05100: anthranilate synthase component I [K01657; EC 4.1.3.27]
- CQJ30_05105: type 1 glutamine amidotransferase [K01658; EC 4.1.3.27]
- CQJ30_14995: ethanolamine utilization protein EutJ [K01999]
- CQJ30_15000: branched-chain amino acid ABC transporter permease [K01997]
- CQJ30_15005: branched-chain amino acid ABC transporter permease [K01998]
- livG (CQJ30_15010): ABC transporter ATP-binding protein [K01995]
- CQJ30_15015: ABC transporter ATP-binding protein [K01996]
- CQJ30_09015: long-chain fatty acid--CoA ligase [K01897; EC 6.2.1.3]
- CQJ30_09020: AMP-dependent synthetase [K01897; EC 6.2.1.3]
- CQJ30_13340: long-chain fatty acid--CoA ligase [K01897; EC 6.2.1.3]
- CQJ30_09325: long-chain fatty acid--CoA ligase [K01897; EC 6.2.1.3]
- ribD (CQJ30_13780): riboflavin biosynthesis protein RibD [K11752; EC 3.5.4.26, 1.1.1.193]
- CQJ30_18585: peptide ABC transporter substrate-binding protein [K15580]
- CQJ30_18770: peptide ABC transporter substrate-binding protein [K15580]
- CQJ30_18765: ABC transporter permease [K15581]
- CQJ30_18760: ABC transporter permease [K15582]
- CQJ30_18755: ABC transporter ATP-binding protein [K15583]
- CQJ30_01235: ABC transporter ATP-binding protein [K10823]
- CQJ30_18750: peptide ABC transporter ATP-binding protein [K10823]
- CQJ30_18080: glutathione ABC transporter substrate-binding protein [K02035]
- CQJ30_01215: hypothetical protein [K02035]
- CQJ30_06010: peptide ABC transporter substrate-binding protein [K02035]
- CQJ30_18070: ABC transporter permease [K02033]
- CQJ30_01220: hypothetical protein [K02033]
- CQJ30_06015: ABC transporter permease [K02033]
- CQJ30_18075: ABC transporter permease [K02034]
- CQJ30_01225: peptide ABC transporter permease [K02034]
- CQJ30_06020: ABC transporter permease [K02034]
- CQJ30_18085: ABC transporter ATP-binding protein [K02031]
- CQJ30_01230: peptide ABC transporter ATP-binding protein [K02031]
- CQJ30_06000: ABC transporter ATP-binding protein [K02031]
- CQJ30_18090: ABC transporter ATP-binding protein [K02032]
- CQJ30_06005: ABC transporter ATP-binding protein [K02032]
- CQJ30_09170: OxaA precursor [K03217]
- CQJ30_19070: OxaA precursor [K03217]
- CQJ30_06450: transcriptional regulator [K02250]
- CQJ30_12810: protein translocase subunit SecDF [K12257]
- CQJ30_00625: preprotein translocase subunit SecE [K03073]
- CQJ30_15765: preprotein translocase subunit SecG [K03075]
- CQJ30_00800: preprotein translocase subunit SecY [K03076]
- yajC (CQJ30_12835): preprotein translocase subunit YajC [K03210]
- CQJ30_16180: preprotein translocase subunit SecA [K03070; EC 7.4.2.8]
- CQJ30_08110: signal recognition particle-docking protein FtsY [K03110]
- CQJ30_08120: signal recognition particle protein [K03106; EC 3.6.5.4]
- CQJ30_16400: DNA-binding response regulator [K07692]
- CQJ30_18190: two-component system response regulator [K02490]
- CQJ30_12945: sporulation protein [K06375; EC 2.7.-.-]
- spo0A (CQJ30_11945): sporulation transcription factor Spo0A [K07699]
- CQJ30_15275: hypothetical protein [K20480]
- CQJ30_18240: gallidermin/nisin family lantibiotic [K20482]
- CQJ30_18235: lantibiotic biosynthesis protein SpaB [K20483; EC 3.13.2.4]
- CQJ30_18225: lantibiotic biosynthesis protein [K20484; EC 3.13.2.4]
- CQJ30_18230: ABC transporter ATP-binding protein [K20485]
- CQJ30_18215: histidine kinase [K20487; EC 2.7.13.3]
- CQJ30_18220: DNA-binding response regulator [K20488]
- CQJ30_18195: SpaI [K20489]
- CQJ30_18210: lantibiotic ABC transporter ATP-binding protein [K20490]
- CQJ30_18205: lantibiotic permease [K20491]
- CQJ30_18200: lantibiotic ABC transporter permease [K20492]

Compounds on the reference map, across all species:
Oxygen; Orthophosphate; Sulfate; Succinate semialdehyde; 4-Aminobutanoate; L-Noradrenaline; L-Adrenaline; L-Fucose; N-Butyryl-L-homoserine lactone; N-(3-Oxooctanoyl)homoserine lactone; N-Heptanoylhomoserine lactone; N-(3-Hydroxy-7-cis-tetradecenoyl)homoserine lactone; 2-Heptyl-3-hydroxy-quinolone; AI-2; 3',5'-Cyclic diGMP; CAI-1; N-Acyl-L-homoserine lactone; cis-11-Methyl-2-dodecenoic acid; 2-Heptyl-4(1H)-quinolone; N-(4-Coumaroyl)-L-homoserine lactone; (4S)-4-Hydroxy-5-phosphooxypentane-2,3-dione; N-(3-Hydroxybutanoyl)-L-homoserine lactone; N-Hexanoyl-L-homoserine lactone; N-(3-Oxohexanoyl)-L-homoserine lactone; N-Octanoyl-L-homoserine lactone; N-3-Hydroxyoctanoyl-L-homoserine lactone; N-3-Oxo-dodecanoyl-L-homoserine lactone; cis-2-Dodecenoic acid; AIP-1; CSP; CSP; Blp; SHP2; SHP3; cCF10; iCF10; cAD1; iAD1; ComX pheromone; PhrA pentapeptide; PhrC pentapeptide; PhrE pentapeptide; PhrF pentapeptide; PhrG pentapeptide; PhrH pentapeptide; PhrK pentapeptide; NprX peptide; PapR peptide; AIP-2; AIP-3; AIP-4; AgrD peptide; AgrD1 peptide; GBAP; R-THMF

Name of this pathway: Quorum sensing - Caldibacillus thermoamylovorans
KEGG pathway bthv02024
Class: Cellular Processes > Cellular community - prokaryotes

Quorum sensing (QS) is a regulatory system that allows bacteria to share information about cell density and adjust gene expression accordingly. All QS bacteria produce and release chemical signal molecules called autoinducers (AIs) that increase in concentration as a function of cell density. The most commonly studied AIs belong to one of the following three categories: acylated homoserine lactones, also referred to as AI-1, used by Gram-negative bacteria; peptide signals, used by Gram-positive bacteria; and AI-2, used by both Gram-negative and Gram-positive bacteria. QS can be divided into at least 4 steps: production of AIs by the bacterial cell; release of AIs, either actively or passively, into the surrounding environment; recognition of AIs by specific receptors; and leading to changes in gene regulation once they exceed a threshold concentration. The processes controlled by QS include virulence, competence, conjugation, antibiotic production, motility, sporulation, and biofilm formation.

Related pathways:
- Flagellar assembly
